Organism: Glycine max
Source: MapMan bin assignment (MapMan store resource 533)

Genes assigned to this bin (4):
glyma.07g231200, LOC100794544, LOC100795690, LOC100814759

MapMan bin: Lipid metabolism > glycerolipid metabolism > phosphatidate biosynthesis > endoplasmic reticulum phosphatidate biosynthesis > glycerol-3-phosphate acyltransferase (GPAT9)
Identifier: 5.2.1.2.3
Parent bin: Lipid metabolism > glycerolipid metabolism > phosphatidate biosynthesis > endoplasmic reticulum phosphatidate biosynthesis
